Glycerol degradation via glycerol kinase pathway in Thermococcus siculi

Class: Polyol metabolism. Proteins placed by automatic annotation (unreviewed entries).

Sub-pathway: sn-glycerol 3-phosphate from glycerol
Step 1 of 1: glycerol kinase (EC 2.7.1.30). Genes: glpK (A3L11_05855, A0A2Z2MX95)
  glycerol + ATP = sn-glycerol 3-phosphate + ADP + H(+) [RHEA:21644]
